# Biotin metabolism - Corynebacterium lactis
KEGG pathway clw00780
Organism: Corynebacterium lactis (Prokaryotes > Bacteria > Actinomycetota > Corynebacterium)
The steps and any description are KEGG's general ones. This genome's genes are matched to them by orthology.
Class: Metabolism > Metabolism of cofactors and vitamins

Biotin biosynthesis, pimeloyl-ACP/CoA => biotin (module M00123, complete in this genome)
(1) Pimeloyl-[acyl-carrier protein] => 8-Amino-7-oxononanoate. Pimeloyl-[acyl-carrier protein] + L-Alanine <=> 8-Amino-7-oxononanoate + Acyl-carrier protein + CO2 (R10124, EC 2.3.1.47). Catalysed by 8-amino-7-oxononanoate synthase: CLAC_02085.
(2) New starting compound: Pimeloyl-CoA => 8-Amino-7-oxononanoate. Pimeloyl-CoA + L-Alanine <=> 8-Amino-7-oxononanoate + CoA + CO2 (R03210, EC 2.3.1.47). Catalysed by 8-amino-7-oxononanoate synthase: CLAC_02085.
(3) 8-Amino-7-oxononanoate => 7,8-Diaminononanoate. S-Adenosyl-L-methionine + 8-Amino-7-oxononanoate <=> S-Adenosyl-4-methylthio-2-oxobutanoate + 7,8-Diaminononanoate (R03231, EC 2.6.1.62). Catalysed by adenosylmethionine---8-amino-7-oxononanoate aminotransferase: CLAC_06785.
(4) 7,8-Diaminononanoate => Dethiobiotin. ATP + 7,8-Diaminononanoate + CO2 <=> ADP + Orthophosphate + Dethiobiotin (R03182, EC 6.3.3.3). Catalysed by dethiobiotin synthetase: CLAC_06780.
(5) Dethiobiotin => Biotin. Dethiobiotin + Sulfur donor + 2 S-Adenosyl-L-methionine + 2 e- + 2 H+ <=> Biotin + 2 L-Methionine + 2 5'-Deoxyadenosine (R01078, EC 2.8.1.6). Catalysed by biotin synthase: CLAC_07665.

Further reactions
3-Ketoglutaryl-[acp] methyl ester => 3-Hydroxyglutaryl-[acp] methyl ester. 3-Ketoglutaryl-[acp] methyl ester + NADPH + H+ <=> 3-Hydroxyglutaryl-[acp] methyl ester + NADP+ (R10116, EC 1.1.1.100). Catalysed by 3-oxoacyl-[acyl-carrier protein] reductase: CLAC_10395.
3-Ketopimeloyl-[acp] methyl ester => 3-Hydroxypimeloyl-[acp] methyl ester. 3-Ketopimeloyl-[acp] methyl ester + NADPH + H+ <=> 3-Hydroxypimeloyl-[acp] methyl ester + NADP+ (R10120, EC 1.1.1.100). Catalysed by 3-oxoacyl-[acyl-carrier protein] reductase: CLAC_10395.
8-Amino-7-(carboxyamino)nonanoate => Dethiobiotin. 8-Amino-7-(carboxyamino)nonanoate + ATP <=> Dethiobiotin + ADP + Orthophosphate (R12934, EC 6.3.3.3). Catalysed by dethiobiotin synthetase: CLAC_06780.
Biotin => Biotinyl-5'-AMP. ATP + Biotin <=> Diphosphate + Biotinyl-5'-AMP (R01074, EC 6.3.4.15). Catalysed by BirA family transcriptional regulator, biotin operon repressor / biotin---[acetyl-CoA-carboxylase] ligase: CLAC_09560.
Biotinyl-5'-AMP => Holo-[carboxylase]. Biotinyl-5'-AMP + Apo-[carboxylase] <=> AMP + Holo-[carboxylase] (R05145, EC 6.3.4.15). Catalysed by BirA family transcriptional regulator, biotin operon repressor / biotin---[acetyl-CoA-carboxylase] ligase: CLAC_09560.

Modules complete in this genome
Biotin biosynthesis, pimeloyl-ACP/CoA => biotin (M00123)
Biotin biosynthesis, BioW pathway, pimelate => pimeloyl-CoA => biotin (M00577)
